A KEGG organism pathway
Organism: Novosphingobium rhizosphaerae (Prokaryotes > Bacteria > Alphaproteobacteria > Novosphingobium)
Genes are placed on KEGG's reference pathway by orthology. The organism may not use every step.
Only part of this genome's gene assignments is listed here.

[Reactions]
  D-Glucose 1-phosphate => ADP-glucose. ATP + D-Glucose 1-phosphate <=> Diphosphate + ADP-glucose (R00948, EC 2.7.7.27). Catalysed by glucose-1-phosphate adenylyltransferase: glgC (R9J51_10535).
  D-Glucose 1-phosphate <=> D-Glucose 6-phosphate (R08639, EC 5.4.2.2). Catalysed by phosphoglucomutase: R9J51_10525.

Name of this pathway: Starch and sucrose metabolism - Novosphingobium rhizosphaerae
KEGG pathway nrz00500
Class: Metabolism > Carbohydrate metabolism

[Modules complete in this genome]
  Glycogen biosynthesis, glucose-1P => glycogen/starch (M00854)
